ANGPTL3
Organism: Sus scrofa

Receptors in cell-cell communication lists:
- ITGAV: listed by ConnectomeDB2025; inferred from the human pair; PMID 11877390
- ITGB3: listed by ConnectomeDB2025; inferred from the human pair; PMID 11877390